RNA degradation - Staphylococcus lugdunensis HKU09-01
KEGG pathway slg03018
Organism: Staphylococcus lugdunensis HKU09-01 (Prokaryotes > Bacteria > Bacilli > Staphylococcus)
The steps and any description are KEGG's general ones. This genome's genes are matched to them by orthology.
Class: Genetic Information Processing > Folding, sorting and degradation

## Genes
* SLGD_02050: Enolase [K01689; EC 4.2.1.11]
* SLGD_01620: Polyribonucleotide nucleotidyltransferase [K00962; EC 2.7.7.8]
* SLGD_02046: 3'-to-5' exoribonuclease RNase R [K12573; EC 3.1.13.1]
* SLGD_00941: Cold-shock DEAD-box protein A [K05592; EC 5.6.2.7]
* SLGD_01425: Probable ATP-dependent DNA helicase RecQ [K03654; EC 5.6.2.4]
* SLGD_02113: ATP-dependent DNA helicase RecQ [K03654; EC 5.6.2.4]
* SLGD_00903: Transcription termination factor Rho [K03628]
* SLGD_01608: Hydrolase (HAD superfamily) [K18682; EC 3.1.-.-]
* SLGD_01619: Zn-dependent hydrolase, RNA-metabolizing, CPSF 100 kDa analog [K12574; EC 3.1.-.-]
* SLGD_01786: Zn-dependent hydrolase, RNA-metabolising, CPSF 73 kDa analog [K12574; EC 3.1.-.-]
* SLGD_01231: 6-phosphofructokinase [K00850; EC 2.7.1.11]
* SLGD_01335: Chaperone protein DnaK [K04043]
* SLGD_00992: Heat shock protein 60 family chaperone GroEL [K04077; EC 5.6.1.7]
* SLGD_01587: RNA-binding protein Hfq [K03666]
* SLGD_00518: Polyphosphate kinase [K00937; EC 2.7.4.1]
